Lyases: aTP-independent chelatases (EC 4.98) in the metabolic network rhea_CAMJE of Campylobacter jejuni subsp. jejuni serotype O:2 (strain ATCC 700819 / NCTC 11168)

- protoporphyrin ferrochelatase: protoporphyrin IX + Fe(2+) <=> heme b + 2 H(+) [generic compartment 1]. Genes: hemH. EC 4.98.1.1
